Vesicle trafficking > post-Golgi trafficking > clathrin coated vesicle (CCV) machinery > AP-3 cargo adaptor complex > large subunit delta (AP3D)
Asparagus officinalis, MapMan bin assignment (PLAZA 5.0)

Identifier: 22.3.1.4.1
Parent bin: Vesicle trafficking > post-Golgi trafficking > clathrin coated vesicle (CCV) machinery > AP-3 cargo adaptor complex

Genes assigned to this bin (1):
- evm.TU.AsparagusV1_01.3229.V1.1
